A KEGG organism pathway
Organism: Guyparkeria halophila (Prokaryotes > Bacteria > other Gammaproteobacteria > Guyparkeria)
The steps and any description are KEGG's general ones. This genome's genes are matched to them by orthology.

## Reaction sequence 1 (genes listed for only part of it)
1) D-Erythrose 4-phosphate <=> 4-Phospho-D-erythronate. Reaction R01825. No gene is listed for this step.
2) 4-Phospho-D-erythronate <=> 2-Oxo-3-hydroxy-4-phosphobutanoate. Reaction R04210. No gene is listed for this step.
3) 2-Oxo-3-hydroxy-4-phosphobutanoate <=> O-Phospho-4-hydroxy-L-threonine. O-Phospho-4-hydroxy-L-threonine + 2-Oxoglutarate <=> 2-Oxo-3-hydroxy-4-phosphobutanoate + L-Glutamate (R05085, EC 2.6.1.52). Catalysed by phosphoserine aminotransferase: serC (GM160_08355).
4) O-Phospho-4-hydroxy-L-threonine => 2-Amino-3-oxo-4-phosphonooxybutyrate. O-Phospho-4-hydroxy-L-threonine + NAD+ <=> 2-Amino-3-oxo-4-phosphonooxybutyrate + NADH + H+ (R05681, EC 1.1.1.262). Catalysed by 4-hydroxythreonine-4-phosphate dehydrogenase: pdxA (GM160_01575).
5) 2-Amino-3-oxo-4-phosphonooxybutyrate => 3-Amino-2-oxopropyl phosphate. 2-Amino-3-oxo-4-phosphonooxybutyrate <=> 3-Amino-2-oxopropyl phosphate + CO2 (R07406, EC 1.1.1.262). Catalysed by 4-hydroxythreonine-4-phosphate dehydrogenase: pdxA.
6) 3-Amino-2-oxopropyl phosphate => Pyridoxine phosphate. 3-Amino-2-oxopropyl phosphate + 1-Deoxy-D-xylulose 5-phosphate <=> Pyridoxine phosphate + Orthophosphate + 2 H2O (R05838, EC 2.6.99.2). Catalysed by pyridoxine 5-phosphate synthase: pdxJ (GM160_05705).
7) Pyridoxine phosphate => Pyridoxal phosphate. Pyridoxine phosphate + Oxygen <=> Hydrogen peroxide + Pyridoxal phosphate (R00278, EC 1.4.3.5). Catalysed by pyridoxamine 5'-phosphate oxidase: pdxH (GM160_00205).

## Further reactions
- O-Phospho-4-hydroxy-L-threonine => 4-Hydroxy-L-threonine. O-Phospho-4-hydroxy-L-threonine + H2O <=> 4-Hydroxy-L-threonine + Orthophosphate (R05086, EC 4.2.3.1). Catalysed by threonine synthase: GM160_08880.
- Pyridoxine <=> Pyridoxal. Pyridoxine + Oxygen <=> Pyridoxal + Hydrogen peroxide (R01711, EC 1.4.3.5). Catalysed by pyridoxamine 5'-phosphate oxidase: pdxH.
- Pyridoxamine phosphate => Pyridoxal phosphate. Pyridoxamine phosphate + H2O + Oxygen <=> Pyridoxal phosphate + Ammonia + Hydrogen peroxide (R00277, EC 1.4.3.5). Catalysed by pyridoxamine 5'-phosphate oxidase: pdxH.
- Pyridoxamine <=> Pyridoxal. Pyridoxamine + H2O + Oxygen <=> Pyridoxal + Ammonia + Hydrogen peroxide (R01710, EC 1.4.3.5). Catalysed by pyridoxamine 5'-phosphate oxidase: pdxH.

The pathway described above: Vitamin B6 metabolism - Guyparkeria halophila
KEGG pathway ghl00750
Class: Metabolism > Metabolism of cofactors and vitamins
